# Propanoate metabolism - Cupriavidus campinensis
KEGG pathway ccam00640
Organism: Cupriavidus campinensis (Prokaryotes > Bacteria > Betaproteobacteria > Cupriavidus)
Projected from a reference pathway through KEGG orthologs, so not all of it need apply to this organism.
Class: Metabolism > Carbohydrate metabolism

[Methylcitrate cycle (module M00982, complete in this genome)]
1) Oxaloacetate + Propanoyl-CoA <=> 2-Methylcitrate. 2-Methylcitrate + CoA <=> Propanoyl-CoA + Oxaloacetate + H2O (R00931, EC 2.3.3.5). Catalysed by 2-methylcitrate synthase: prpC (M5D45_08355).
2) 2-Methylcitrate => 2-Methyl-trans-aconitate. 2-Methylcitrate <=> 2-Methyl-trans-aconitate + H2O (R11263, EC 4.2.1.117). Catalysed by 2-methylcitrate dehydratase (2-methyl-trans-aconitate forming): acnD (M5D45_08360).
3) 2-Methyl-trans-aconitate <=> (Z)-But-2-ene-1,2,3-tricarboxylate (R11264, EC 5.3.3.-). Catalysed by 2-methylaconitate isomerase: prpF (M5D45_08365).
4) (Z)-But-2-ene-1,2,3-tricarboxylate <=> (2S,3R)-3-Hydroxybutane-1,2,3-tricarboxylate. (2S,3R)-3-Hydroxybutane-1,2,3-tricarboxylate <=> (Z)-But-2-ene-1,2,3-tricarboxylate + H2O (R04425, EC 4.2.1.99). Catalysed by aconitate hydratase 2 / 2-methylisocitrate dehydratase: acnB (M5D45_19275); aconitate hydratase A / 2-methylisocitrate dehydratase: acnA (M5D45_11655).
5) (2S,3R)-3-Hydroxybutane-1,2,3-tricarboxylate <=> Succinate. (2S,3R)-3-Hydroxybutane-1,2,3-tricarboxylate <=> Pyruvate + Succinate (R00409, EC 4.1.3.30). Catalysed by isocitrate/methylisocitrate lyase: aceA (M5D45_09055); methylisocitrate lyase: prpB (M5D45_08350).
6) Succinate => Fumarate. Quinone + Succinate <=> Hydroquinone + Fumarate (R02164, EC 1.3.5.1). Catalysed by succinate dehydrogenase flavoprotein subunit: sdhA (M5D45_11620); succinate dehydrogenase iron-sulfur subunit: M5D45_11615; succinate dehydrogenase cytochrome b subunit: sdhC (M5D45_11630); succinate dehydrogenase membrane anchor subunit: sdhD (M5D45_11625).
7) Fumarate => (S)-Malate. (S)-Malate <=> Fumarate + H2O (R01082, EC 4.2.1.2). Catalysed by fumarate hydratase, class I: M5D45_11130; fumarate hydratase, class II: M5D45_19305, fumC (M5D45_28885).
8) (S)-Malate => Oxaloacetate. (S)-Malate + NAD+ <=> Oxaloacetate + NADH + H+ (R00342, EC 1.1.1.37). Catalysed by malate dehydrogenase: M5D45_11640.

[Further reactions]
  Propanoyl-CoA <=> Propenoyl-CoA. Electron-transferring flavoprotein + Propanoyl-CoA <=> Reduced electron-transferring flavoprotein + Propenoyl-CoA (R04432, EC 1.3.8.1). Catalysed by butyryl-CoA dehydrogenase: M5D45_00645.
  Propenoyl-CoA <=> 3-Hydroxypropionyl-CoA. 3-Hydroxypropionyl-CoA <=> Propenoyl-CoA + H2O (R03045, EC 4.2.1.17). Catalysed by enoyl-CoA hydratase: M5D45_14875.
  3-Oxopropanoate => Acetyl-CoA. 3-Oxopropanoate + CoA + NAD+ <=> Acetyl-CoA + CO2 + NADH + H+ (R00705, EC 1.2.1.18, 1.2.1.27). Catalysed by malonate-semialdehyde dehydrogenase (acetylating) / methylmalonate-semialdehyde dehydrogenase: M5D45_01175, mmsA (M5D45_24860).
  3-Oxopropanoate => Acetyl-CoA. 3-Oxopropanoate + CoA + NADP+ <=> Acetyl-CoA + CO2 + NADPH + H+ (R00706, EC 1.2.1.18). Catalysed by malonate-semialdehyde dehydrogenase (acetylating) / methylmalonate-semialdehyde dehydrogenase: M5D45_01175, mmsA.
  Propanoyl-CoA <=> Propionyladenylate. Propionyladenylate + CoA <=> AMP + Propanoyl-CoA (R00926, EC 6.2.1.1, 6.2.1.17). Catalysed by acetyl-CoA synthetase: M5D45_05270, acs (M5D45_11120); propionyl-CoA synthetase: M5D45_10795.
  Propionyladenylate <=> Propanoate. ATP + Propanoate <=> Diphosphate + Propionyladenylate (R01354, EC 6.2.1.1, 6.2.1.17). Catalysed by acetyl-CoA synthetase: M5D45_05270, acs; propionyl-CoA synthetase: M5D45_10795.
  Propanoate <=> Propanoyl-CoA. ATP + Propanoate + CoA <=> ADP + Orthophosphate + Propanoyl-CoA (R00920, EC 6.2.1.13). Catalysed by acetate---CoA ligase (ADP-forming): M5D45_21905.
  Propanoyl phosphate <=> Propanoyl-CoA. Propanoyl-CoA + Orthophosphate <=> Propanoyl phosphate + CoA (R00921, EC 2.3.1.8). Catalysed by phosphate acetyltransferase: M5D45_03050, pta (M5D45_24770).
  Thiamin diphosphate + 2-Oxobutanoate => 2-(alpha-Hydroxypropyl)thiamine diphosphate. 2-Oxobutanoate + Thiamin diphosphate <=> 2-(alpha-Hydroxypropyl)thiamine diphosphate + CO2 (R10996, EC 1.2.4.4). Catalysed by 2-oxoisovalerate dehydrogenase E1 component subunit alpha: pdhA (M5D45_21165); 2-oxoisovalerate dehydrogenase E1 component subunit beta: M5D45_21160.
  2-(alpha-Hydroxypropyl)thiamine diphosphate + Enzyme N6-(lipoyl)lysine <=> Enzyme N6-(S-propyldihydrolipoyl)lysine + Thiamin diphosphate (R10997, EC 1.2.4.4). Catalysed by 2-oxoisovalerate dehydrogenase E1 component subunit alpha: pdhA; 2-oxoisovalerate dehydrogenase E1 component subunit beta: M5D45_21160.
  Enzyme N6-(S-propyldihydrolipoyl)lysine => Enzyme N6-(dihydrolipoyl)lysine + Propanoyl-CoA. Propanoyl-CoA + Enzyme N6-(dihydrolipoyl)lysine <=> CoA + Enzyme N6-(S-propyldihydrolipoyl)lysine (R10998, EC 2.3.1.168). Catalysed by 2-oxoisovalerate dehydrogenase E2 component (dihydrolipoyl transacylase): M5D45_21155.
  Enzyme N6-(dihydrolipoyl)lysine => Enzyme N6-(lipoyl)lysine. Enzyme N6-(dihydrolipoyl)lysine + NAD+ <=> Enzyme N6-(lipoyl)lysine + NADH + H+ (R07618, EC 1.8.1.4). Catalysed by dihydrolipoyl dehydrogenase: lpdA (M5D45_06030), lpdA (M5D45_09830), lpdA (M5D45_21755), lpdA (M5D45_24865), M5D45_25805.
  Propanoate <=> Propanoyl-CoA. Acetyl-CoA + Propanoate <=> Acetate + Propanoyl-CoA (R00928, EC 2.8.3.1). Catalysed by propionate CoA-transferase: M5D45_12025.
  Propanoate <=> Propanoyl phosphate. ATP + Propanoate <=> ADP + Propanoyl phosphate (R01353, EC 2.7.2.1). Catalysed by acetate kinase: M5D45_03045.
  Propenoyl-CoA => Propanoyl-CoA. Propanoyl-CoA + NADP+ <=> Propenoyl-CoA + NADPH + H+ (R00919, EC 1.3.1.-). Catalysed by acrylyl-CoA reductase (NADPH): M5D45_07425, M5D45_14990.
  3-Oxopropanoate <=> beta-Alanine. L-Alanine + 3-Oxopropanoate <=> Pyruvate + beta-Alanine (R00907, EC 2.6.1.18). Catalysed by beta-alanine--pyruvate transaminase: M5D45_01170.
  beta-Alanine <=> 3-Oxopropanoate. beta-Alanine + 2-Oxoglutarate <=> 3-Oxopropanoate + L-Glutamate (R00908, EC 2.6.1.19). Catalysed by 4-aminobutyrate aminotransferase: M5D45_22495.
  Acetyl-CoA => Malonyl-CoA. ATP + Acetyl-CoA + HCO3- <=> ADP + Orthophosphate + Malonyl-CoA (R00742, EC 6.4.1.2). Catalysed by acetyl-CoA carboxylase, biotin carboxylase subunit: M5D45_07745, accC (M5D45_14415); acetyl-CoA carboxylase carboxyl transferase subunit alpha: M5D45_05410; acetyl-CoA carboxylase carboxyl transferase subunit beta: accD (M5D45_11500); acetyl-CoA carboxylase biotin carboxyl carrier protein: accB (M5D45_14410).
  (S)-Methylmalonate semialdehyde => Propanoyl-CoA. (S)-Methylmalonate semialdehyde + CoA + NAD+ <=> Propanoyl-CoA + CO2 + NADH + H+ (R00935, EC 1.2.1.27). Catalysed by malonate-semialdehyde dehydrogenase (acetylating) / methylmalonate-semialdehyde dehydrogenase: M5D45_01175, mmsA.
  Succinate <=> Succinyl-CoA. ATP + Succinate + CoA <=> ADP + Orthophosphate + Succinyl-CoA (R00405, EC 6.2.1.5). Catalysed by succinyl-CoA synthetase alpha subunit: sucD (M5D45_02610), sucD (M5D45_22225); succinyl-CoA synthetase beta subunit: sucC (M5D45_02605), sucC (M5D45_22230).
  2-Hydroxybutanoic acid <=> 2-Oxobutanoate. 2-Hydroxybutanoic acid + NAD+ <=> 2-Oxobutanoate + NADH + H+ (R01000, EC 1.1.1.27). Catalysed by L-lactate dehydrogenase: M5D45_03030.
  Glycerone phosphate => Methylglyoxal. Glycerone phosphate <=> Methylglyoxal + Orthophosphate (R01016, EC 4.2.3.3). Catalysed by methylglyoxal synthase: M5D45_03915.
  (S)-Lactate <=> Lactoyl-CoA. Lactoyl-CoA + Propanoate <=> (S)-Lactate + Propanoyl-CoA (R01449, EC 2.8.3.1). Catalysed by propionate CoA-transferase: M5D45_12025.

[Modules complete in this genome]
  Methylcitrate cycle (M00982)
